Organism: Candidatus Lokiarchaeum ossiferum, genome GCA_025839675.1 (Asgardarchaeota); 1 of 37 orthologous groups of one pathway present.

- YopM, Type III secretion system effector YopM, contains leucine-rich repeats (COG4886): NEF87_000044 (UYP43759.1, 562 aa), NEF87_000126 (UYP43841.1, 309 aa), NEF87_000213 (UYP43928.1, 304 aa), NEF87_000240 (UYP43955.1, 311 aa), NEF87_000311 (UYP44026.1, 318 aa), NEF87_000375 (UYP44090.1, 346 aa), NEF87_000631 (UYP44346.1, 333 aa), NEF87_000633 (UYP44348.1, 310 aa), NEF87_000791 (UYP44506.1, 314 aa), NEF87_001249 (UYP44964.1, 205 aa), NEF87_001268 (UYP44983.1, 294 aa), NEF87_001290 (UYP45005.1, 322 aa), NEF87_002090 (UYP45805.1, 680 aa), NEF87_002688 (UYP46403.1, 226 aa), NEF87_002930 (UYP46645.1, 868 aa), NEF87_003141 (UYP46856.1, 98 aa), NEF87_003213 (UYP46928.1, 164 aa), NEF87_003250 (UYP46965.1, 301 aa), NEF87_003545 (UYP47260.1, 335 aa), NEF87_003589 (UYP47304.1, 345 aa), NEF87_003808 (UYP47523.1, 916 aa), NEF87_004487 (UYP48202.1, 520 aa), NEF87_004532 (UYP48247.1, 212 aa), NEF87_004654 (UYP48369.1, 328 aa), NEF87_004917 (UYP48632.1, 609 aa), NEF87_004974 (UYP48689.1, 313 aa), NEF87_004978 (UYP48693.1, 527 aa), NEF87_005098 (UYP48813.1, 488 aa)
Not found in this genome: FlgN (COG3418), MltE (COG0741), LcrH (COG6021), LcrQ (COG6030), SctA (COG6009), SctB (COG6010), SctD (COG6011), SctE (COG5613), SctF (COG6012), SctG (COG3126), SctI (COG6013), SctJ (COG4669), SctK (COG6014), SctL (COG1317), SctN (COG1157), SctO (COG6015), SctP (COG6016), SctQ (COG1886), SctR (COG4790), SctS (COG4794), SctT (COG4791), SctU (COG4792), SctV (COG4789), SctW (COG6017), SycN (COG6023), TyeA (COG6024), YlqH (COG2257), YopE (COG6025), YopH (COG5599), YopP (COG6026), YopR (COG6028), YopT (COG6029), YscB (COG6020), YscE (COG6019), YscG (COG6018), YscX (COG6022)

Pathway or system: Type III secretion system.
